Organism: Hymenobacter glacialis. Proteins placed by automatic annotation (unreviewed entries).

Member: 6-carboxytetrahydropterin synthase (EC 4.1.2.50). Genes: BEN48_14740 (A0A1G1T306), BEN48_14150 (A0A1G1T4E2)
  7,8-dihydroneopterin 3'-triphosphate + H2O = 6-carboxy-5,6,7,8-tetrahydropterin + triphosphate + acetaldehyde + 2 H(+) [RHEA:27966]
Member: 7-carboxy-7-deazaguanine synthase (EC 4.3.99.3). Genes: queE (BEN48_00585, A0A1G1T7P5)
  6-carboxy-5,6,7,8-tetrahydropterin + H(+) = 7-carboxy-7-carbaguanine + NH4(+) [RHEA:27974]

Pathway: 7-cyano-7-deazaguanine biosynthesis (purine metabolism) in Hymenobacter glacialis.
